Type X secretion system in Xenorhabdus nematophila AN61

Genome GCF_000953355.1 (Gammaproteobacteria); 3 of 6 orthologous groups present.

- ChiW, Type X secretion system holin-like component ChiW (COG6077): XNC2_RS08705 (WP_013184227.1, 104 aa), XNC2_RS12850 (WP_013184811.1, 107 aa)
- ChiX, Type X secretion system peptidoglycan hydrolase component ChiX (COG6078): XNC2_RS08600 (WP_013184209.1, 131 aa)
- ZliS, Type X secretion system component, combines lysozyme-like N-acetylmuramidase GH108 and peptidoglycan hydrolase domains (COG3926): XNC2_RS14160 (WP_013184998.1, 170 aa)
Not found in this genome: ChiY (COG6079), ChiZ (COG6080), LydA (COG6081)
